EMBL GEMs Thermomonospora chromogena DSM 43794: Murein Biosynthesis
Organism: Thermomonospora chromogena DSM 43794
11 reactions and 8 genes.
The model file names no subsystems; reactions are grouped by the subsystem or pathway that their identifiers have in BiGG, VMH, KEGG or MetaCyc, so a group may be only a fragment of its pathway.

1. N-Acetylneuraminate pyruvate-lyase, EC 2.5.1.56
   N-Acetyl-D-mannosamine + H2O + Phosphoenolpyruvate → N-Acetylneuraminate + Phosphate  (cytosol)
   Genes: WP_093260464.1

2. Murein D,D-carboxypeptidase (murein5p3p) (periplasm), EC 3.4.16.4
   H2O + Two linked disacharide pentapeptide and tripeptide murein units (uncrosslinked, middle of chain) → D-Alanine + Two linked disacharide tetrapeptide and tripeptide murein units (uncrosslinked, middle of chain)  (periplasm)
   Genes: WP_093257389.1 or WP_093258228.1 or WP_093260579.1

3. Murein polymerizing transglycosylase
   2 Undecaprenyl-diphospho-N-acetylmuramoyl-(N-acetylglucosamine)-L-ala-D-glu-meso-2,6-diaminopimeloyl-D-ala-D-ala [cytosol] → 2 H+ [cytosol] + 2 Undecaprenyl diphosphate [cytosol] + Two linked disacharide pentapeptide murein units (uncrosslinked, middle of chain) [periplasm]
   Genes: WP_093258349.1 or WP_093260120.1

4. Murein crosslinking transpeptidase 1A:(A2pm->D-ala) (periplasm)
   Two linked disacharide pentapeptide murein units (uncrosslinked, middle of chain) → D-Alanine + Two disacharide linked murein units, pentapeptide crosslinked tetrapeptide (A2pm->D-ala) (middle of chain)  (periplasm)
   Genes: WP_093258872.1 or WP_093263840.1

5. Murein D,D-carboxypeptidase (murein5px4p) (periplasm), EC 3.4.16.4
   H2O + Two disacharide linked murein units, pentapeptide crosslinked tetrapeptide (A2pm->D-ala) (middle of chain) → D-Alanine + Two disacharide linked murein units, tetrapeptide corsslinked tetrapeptide (A2pm->D-ala) (middle of chain)  (periplasm)
   Genes: WP_093257389.1 or WP_093258228.1 or WP_093260579.1

6. Murein crosslinking transpeptidase 1B:(A2pm->A2pm) (periplasm)
   Two linked disacharide pentapeptide murein units (uncrosslinked, middle of chain) → D-Alanyl-D-alanine + Two disacharide linked murein units, pentapeptide corsslinked tripeptide (A2pm->A2pm) (middle of chain)  (periplasm)
   Genes: WP_093258872.1

7. Murein D,D-carboxypeptidase (murein5p5p) (periplasm), EC 3.4.16.4
   H2O + Two linked disacharide pentapeptide murein units (uncrosslinked, middle of chain) → D-Alanine + Two linked disacharide pentapeptide and tetrapeptide murein units (uncrosslinked, middle of chain)  (periplasm)
   Genes: WP_093257389.1 or WP_093258228.1 or WP_093260579.1

8. Murein D,D-carboxypeptidase (murein5p4p) (periplasm), EC 3.4.16.4
   H2O + Two linked disacharide pentapeptide and tetrapeptide murein units (uncrosslinked, middle of chain) → D-Alanine + Two linked disacharide tetrapeptide murein units (uncrosslinked, middle of chain)  (periplasm)
   Genes: WP_093257389.1 or WP_093258228.1 or WP_093260579.1

9. Murein polymerizing transglycosylase 2 (three linked units)
   Undecaprenyl-diphospho-N-acetylmuramoyl-(N-acetylglucosamine)-L-ala-D-glu-meso-2,6-diaminopimeloyl-D-ala-D-ala [cytosol] + Two linked disacharide pentapeptide murein units (uncrosslinked, middle of chain) [periplasm] → H+ [cytosol] + Undecaprenyl diphosphate [cytosol] + Three linked disacharide pentapeptide murein units (uncrosslinked, middle of chain) [periplasm]

10. Murein crosslinking transpeptidase 1A:(A2pm->D-ala) (periplasm)
   Three linked disacharide pentapeptide murein units (uncrosslinked, middle of chain) → 2 D-Alanine + Three disacharide linked murein units (pentapeptide crosslinked tetrapeptide (A2pm->D-ala) tetrapeptide corsslinked tetrapeptide (A2pm->D-ala)) (middle of chain)  (periplasm)
   Genes: WP_093258872.1 or WP_093263840.1

11. Murein D,D-carboxypeptidase (murein5px4px4p) (periplasm), EC 3.4.16.4
   H2O + Three disacharide linked murein units (pentapeptide crosslinked tetrapeptide (A2pm->D-ala) tetrapeptide corsslinked tetrapeptide (A2pm->D-ala)) (middle of chain) → D-Alanine + Three disacharide linked murein units (tetrapeptide crosslinked tetrapeptide (A2pm->D-ala) & tetrapeptide corsslinked tetrapeptide (A2pm->D-ala)) (middle of chain)  (periplasm)
   Genes: WP_093257389.1 or WP_093258228.1 or WP_093260579.1